Organism: Metschnikowia bicuspidata var. bicuspidata NRRL YB-4993. Proteins placed by automatic annotation (unreviewed entries).

Sub-pathway: phosphatidylethanolamine from CDP-diacylglycerol
Step 1 of 2: CDP-diacylglycerol--serine O-phosphatidyltransferase (EC 2.7.8.8). Genes: METBIDRAFT_79293 (A0A1A0H7V8)
  a CDP-1,2-diacyl-sn-glycerol + L-serine = a 1,2-diacyl-sn-glycero-3-phospho-L-serine + CMP + H(+) [RHEA:16913]
Step 2 of 2: phosphatidylserine decarboxylase (EC 4.1.1.65). Genes: PSD2 (METBIDRAFT_33534, A0A1A0H615), PSD1 (METBIDRAFT_34736, A0A1A0HHB3)
  a 1,2-diacyl-sn-glycero-3-phospho-L-serine + H(+) = a 1,2-diacyl-sn-glycero-3-phosphoethanolamine + CO2 [RHEA:20828]

Not placed at a step:
Other members. Genes: METBIDRAFT_29335 (A0A1A0HF31)

Pathway: phosphatidylethanolamine biosynthesis (phospholipid metabolism) in Metschnikowia bicuspidata var. bicuspidata NRRL YB-4993.
